RNA processing > pre-mRNA splicing > U1/U2/U4/U5-associated Sm accessory ribonucleoprotein complex > component Sm-G
Salvia bowleyana, MapMan bin assignment (PLAZA 5.0)

Identifier: 16.2.2.7
Parent bin: RNA processing > pre-mRNA splicing > U1/U2/U4/U5-associated Sm accessory ribonucleoprotein complex

Genes assigned to this bin (4):
- SalBow1G2863
- SalBow3G1928
- SalBow5G2823
- SalBow5G0034
